Organism: Lentilactobacillus otakiensis DSM 19908 = JCM 15040. Proteins placed by automatic annotation (unreviewed entries).

Sub-pathway: phenylpyruvate from prephenate
Step 1 of 1: prephenate dehydratase (EC 4.2.1.51). Genes: LOT_1717 (S4NE59)
  prephenate + H(+) = 3-phenylpyruvate + CO2 + H2O [RHEA:21648]

Pathway: L-phenylalanine biosynthesis (amino-acid biosynthesis) in Lentilactobacillus otakiensis DSM 19908 = JCM 15040.
